# Cationic antimicrobial peptide (CAMP) resistance - Shewanella psychrophila
KEGG pathway spsw01503
Organism: Shewanella psychrophila (Prokaryotes > Bacteria > other Gammaproteobacteria > Shewanella)
Genes are placed on KEGG's reference pathway by orthology. The organism may not use every step.
Class: Human Diseases > Drug resistance: antimicrobial

Interactions and regulation (reference wiring, genes placed by orthology)
Key: -> activation, -| inhibition, => induced expression, =| repressed expression, --- binding, -+- dissociation, ..> indirect effect, -/- lost interaction, ... state change.
C18G peptide -> Sps_00419 [phoQ]/Sps_02206 [phoQ]
Sps_00419 [phoQ]/Sps_02206 [phoQ] -> Sps_00420 [phoP]/Sps_02205 [phoP]
Polymyxin B (INN)/Colistin (INN) -> Sps_04160 [parS]
Sps_01871 [sapA] --- Sps_01872 [sapB]
Sps_00334 [cpxA] -> Sps_00335 [cpxR]/Sps_00800 [cpxR]
Sps_00335 [cpxR]/Sps_00800 [cpxR] => Sps_05083 [amiABC]; Sps_02543 [ldtA_B_C_E]; Sps_03236 [dsbA]/Sps_03512 [dsbA]; Sps_02618 [PPIA]/Sps_04321 [PPIA]
Sps_01874 [sapD] --- Sps_01872 [sapB]
Sps_01875 [sapF] --- Sps_01873 [sapC]
Sps_00194 [acrA] group (Sps_00194 [acrA], Sps_00639 [acrA], Sps_00830 [acrA], Sps_01636 [acrA], Sps_01917 [acrA], Sps_02174 [acrA], Sps_02208 [acrA], Sps_02317 [acrA], Sps_03111 [acrA], Sps_04149 [acrA], Sps_04475 [acrA], Sps_05474 [acrA]) --- Sps_00195 [acrB] group (Sps_00195 [acrB], Sps_00640 [acrB], Sps_00831 [acrB], Sps_01637 [acrB], Sps_01916 [acrB], Sps_02173 [acrB], Sps_02207 [acrB], Sps_02316 [acrB], Sps_03112 [acrB], Sps_04150 [acrB], Sps_04474 [acrB], Sps_05473 [acrB])
the complex of Sps_00194 [acrA] group + Sps_00195 [acrB] group --- Sps_05107 [tolC]/Sps_05331 [tolC]
Sps_02120 [lpxA] -> KDO2-lipid A

Genes
Sps_00419: signal transduction histidine kinase [K07637; EC 2.7.13.3]
Sps_02206: signal transduction histidine kinase [K07637; EC 2.7.13.3]
Sps_00420: two component transcriptional regulator, winged helix family [K07660]
Sps_02205: two component transcriptional regulator, winged helix family [K07660]
Sps_04160: signal transduction histidine kinase [K18072; EC 2.7.13.3]
Sps_01115: putative membrane-associated, metal-dependent hydrolase [K03760; EC 2.7.8.43]
Sps_01871: ABC-type dipeptide transport system, periplasmic component [K19226]
Sps_01872: ABC-type antimicrobial peptide transport system, permease component [K19227]
Sps_01873: ABC-type antimicrobial peptide transport system, permease component [K19228]
Sps_01874: oligopeptide/dipeptide ABC transporter, ATP-binding protein [K19229]
Sps_01875: ABC-type antimicrobial peptide transport system, ATPase component [K19230]
Sps_00334: signal transduction histidine kinase [K07640; EC 2.7.13.3]
Sps_00335: two component transcriptional regulator, winged helix family [K07662]
Sps_00800: two component transcriptional regulator, winged helix family [K07662]
Sps_05083: N-acetylmuramoyl-L-alanine amidase [K01448; EC 3.5.1.28]
Sps_02543: hypothetical protein [K19236]
Sps_03236: Thioredoxin [K03673; EC 1.8.4.15]
Sps_03512: DSBA-like thioredoxin [K03673; EC 1.8.4.15]
Sps_02618: peptidyl-prolyl cis-trans isomerase (rotamase) - cyclophilin family [K03767; EC 5.2.1.8]
Sps_04321: peptidyl-prolyl cis-trans isomerase (rotamase) - cyclophilin family [K03767; EC 5.2.1.8]
Sps_00194: RND family efflux transporter, MFP subunit [K03585]
Sps_00639: RND family efflux transporter, MFP subunit [K03585]
Sps_00830: RND family efflux transporter, MFP subunit [K03585]
Sps_01636: RND family efflux transporter, MFP subunit [K03585]
Sps_01917: RND family efflux transporter, MFP subunit [K03585]
Sps_02174: RND family efflux transporter, MFP subunit [K03585]
Sps_02208: RND family efflux transporter, MFP subunit [K03585]
Sps_02317: RND family efflux transporter, MFP subunit [K03585]
Sps_03111: RND family efflux transporter, MFP subunit [K03585]
Sps_04149: RND family efflux transporter, MFP subunit [K03585]
Sps_04475: RND family efflux transporter, MFP subunit [K03585]
Sps_05474: RND family efflux transporter, MFP subunit [K03585]
Sps_00195: hydrophobe/amphiphile efflux-1 (HAE1) family transporter [K18138]
Sps_00640: cation/multidrug efflux pump [K18138]
Sps_00831: hydrophobe/amphiphile efflux-1 (HAE1) family transporter [K18138]
Sps_01637: cation/multidrug efflux pump [K18138]
Sps_01916: cation/multidrug efflux pump [K18138]
Sps_02173: cation/multidrug efflux pump [K18138]
Sps_02207: cation/multidrug efflux pump [K18138]
Sps_02316: hydrophobe/amphiphile efflux-1 (HAE1) family transporter [K18138]
Sps_03112: cation/multidrug efflux pump [K18138]
Sps_04150: hydrophobe/amphiphile efflux-1 (HAE1) family transporter [K18138]
Sps_04474: hydrophobe/amphiphile efflux-1 (HAE1) family transporter [K18138]
Sps_05473: cation/multidrug efflux pump [K18138]
Sps_05107: type I secretion outer membrane protein, TolC family [K12340]
Sps_05331: outer membrane protein [K12340]
Sps_02120: acyl-(acyl-carrier-protein)--UDP-N-acetylglucosamine O-acyltransferase [K00677; EC 2.3.1.129]
